Galactose metabolism - Staphylococcus aureus subsp. aureus Newman
KEGG pathway sae00052
Organism: Staphylococcus aureus subsp. aureus Newman (Prokaryotes > Bacteria > Bacilli > Staphylococcus)
Projected from a reference pathway through KEGG orthologs, so not all of it need apply to this organism.
Class: Metabolism > Carbohydrate metabolism

[Galactose degradation, Leloir pathway, galactose => alpha-D-glucose-1P (module M00632, partly present)]
1. D-Galactose <=> alpha-D-Galactose (R10619, EC 5.1.3.3). Catalysed by aldose 1-epimerase: NWMN_2239.
2. alpha-D-Galactose => alpha-D-Galactose 1-phosphate. Reaction R01092. No gene is listed for this step.
3. alpha-D-Galactose 1-phosphate + UDP-glucose <=> UDP-alpha-D-galactose + D-Glucose 1-phosphate. Reaction R00955. No gene is listed for this step.
4. UDP-alpha-D-galactose <=> UDP-glucose. UDP-glucose <=> UDP-alpha-D-galactose (R00291, EC 5.1.3.2). Catalysed by UDP-glucose 4-epimerase: NWMN_0072.

[Further reactions]
* D-Tagatose 6-phosphate <=> D-Tagatose 1,6-bisphosphate. D-Tagatose 6-phosphate + ATP <=> D-Tagatose 1,6-bisphosphate + ADP (R03236, EC 2.7.1.11, 2.7.1.144). Catalysed by 6-phosphofructokinase 1: pfk (NWMN_1593); tagatose 6-phosphate kinase: lacC (NWMN_2097).
* D-Tagatose 1,6-bisphosphate <=> Glycerone phosphate + D-Glyceraldehyde 3-phosphate (R01069, EC 4.1.2.40). Catalysed by tagatose 1,6-diphosphate aldolase: lacD (NWMN_2096).
* D-Tagatose 6-phosphate <=> D-Tagatose 1,6-bisphosphate. CTP + D-Tagatose 6-phosphate <=> CDP + D-Tagatose 1,6-bisphosphate (R03237, EC 2.7.1.11). Catalysed by 6-phosphofructokinase 1: pfk.
* D-Tagatose 6-phosphate <=> D-Tagatose 1,6-bisphosphate. UTP + D-Tagatose 6-phosphate <=> UDP + D-Tagatose 1,6-bisphosphate (R03238, EC 2.7.1.11). Catalysed by 6-phosphofructokinase 1: pfk.
* D-Tagatose 6-phosphate <=> D-Tagatose 1,6-bisphosphate. ITP + D-Tagatose 6-phosphate <=> IDP + D-Tagatose 1,6-bisphosphate (R03239, EC 2.7.1.11). Catalysed by 6-phosphofructokinase 1: pfk.
* Galactitol => Galactitol 1-phosphate. Galactitol + Protein N(pi)-phospho-L-histidine <=> Galactitol 1-phosphate + Protein histidine (R05570, EC 2.7.1.200). Catalysed by galactitol PTS system EIIA component: NWMN_0180; galactitol PTS system EIIB component: NWMN_0181; galactitol PTS system EIIC component: NWMN_0182.
* alpha-D-Glucose <=> alpha-D-Glucose 6-phosphate. ATP + alpha-D-Glucose <=> ADP + alpha-D-Glucose 6-phosphate (R01786, EC 2.7.1.2). Catalysed by glucokinase: glk (NWMN_1451).
* Lactose => Lactose 6'-phosphate. Protein N(pi)-phospho-L-histidine + Lactose <=> Protein histidine + Lactose 6'-phosphate (R04393, EC 2.7.1.207). Catalysed by lactose PTS system EIIA component: lacF (NWMN_2095); lactose PTS system EIICB component: lacE (NWMN_2094).
* Lactose 6'-phosphate => D-Galactose 6-phosphate. Lactose 6'-phosphate + H2O <=> beta-D-Glucose + D-Galactose 6-phosphate (R03256, EC 3.2.1.85). Catalysed by 6-phospho-beta-galactosidase: lacG (NWMN_2093).
* D-Galactose 6-phosphate <=> D-Tagatose 6-phosphate (R03240, EC 5.3.1.26). Catalysed by galactose-6-phosphate isomerase: lacB (NWMN_2098), lacA (NWMN_2099).
* Sucrose => D-Glucose + D-Fructose. Sucrose + H2O <=> D-Fructose + D-Glucose (R00801, EC 3.2.1.20, 3.2.1.26). Catalysed by alpha-glucosidase: malA (NWMN_1414); beta-fructofuranosidase: scrB (NWMN_1948).
* Raffinose => Melibiose. Raffinose + H2O <=> Melibiose + D-Fructose (R02410, EC 3.2.1.26). Catalysed by beta-fructofuranosidase: scrB.
* Stachyose => D-Gal alpha 1->6D-Gal alpha 1->6D-Glucose. Stachyose + H2O <=> D-Gal alpha 1->6D-Gal alpha 1->6D-Glucose + D-Fructose (R03635, EC 3.2.1.26). Catalysed by beta-fructofuranosidase: scrB.
* D-Glucose 1-phosphate <=> UDP-glucose. UTP + D-Glucose 1-phosphate <=> Diphosphate + UDP-glucose (R00289, EC 2.7.7.9). Catalysed by UTP--glucose-1-phosphate uridylyltransferase: gtaB (NWMN_2395).
* D-Glucose 1-phosphate <=> alpha-D-Glucose 6-phosphate (R00959, EC 5.4.2.2). Catalysed by phosphoglucomutase: NWMN_2388.
